EMBL GEMs Sphingomonas astaxanthinifaciens DSM 22298: PHAs Metabolism
Organism: Sphingomonas astaxanthinifaciens DSM 22298
18 reactions and 2 genes.
The model file names no subsystems; reactions are grouped by the subsystem or pathway that their identifiers have in BiGG, VMH, KEGG or MetaCyc, so a group may be only a fragment of its pathway.

1. 3 Hydroxyacyl ACPCoA Transacylase (3HAACOAT60)
   (R)-3-Hydroxyhexanoyl-[acyl-carrier protein] + Coenzyme A ⇌ Acyl carrier protein + (R)-Hydroxyhexanoyl-CoA  (cytosol)

2. 3 Hydroxyacyl ACPCoA Transacylase (3HAACOAT80)
   (R)-3-Hydroxyoctanoyl-[acyl-carrier protein] + Coenzyme A ⇌ Acyl carrier protein + (R)-Hydroxyoctanoyl-CoA  (cytosol)

3. PHAPC80
   (R)-Hydroxyoctanoyl-CoA + Medium-chain length Polyhydroxyalkanoate growing. → Coenzyme A + C8:0-Medium-chain length Polyhydroxyalkanoate.  (cytosol)
   Genes: WP_029939938.1

4. DPHAPC80
   Coenzyme A + C8:0-Medium-chain length Polyhydroxyalkanoate. → (R)-Hydroxyoctanoyl-CoA + Medium-chain length Polyhydroxyalkanoate growing.  (cytosol)

5. 3R  3 Hydroxyacyl CoANADP oxidoreductase (RHACOAR80), EC 1.1.1.36
   3-Oxooctanoyl-CoA + H+ + Nicotinamide adenine dinucleotide phosphate - reduced ⇌ Nicotinamide adenine dinucleotide phosphate + (R)-Hydroxyoctanoyl-CoA  (cytosol)
   Genes: WP_029941476.1

6. PHAPC100
   (R)-Hydroxydecanoyl-CoA + Medium-chain length Polyhydroxyalkanoate growing. → Coenzyme A + C10:0-Medium-chain length Polyhydroxyalkanoate.  (cytosol)
   Genes: WP_029939938.1

7. DPHAPC100
   Coenzyme A + C10:0-Medium-chain length Polyhydroxyalkanoate. → (R)-Hydroxydecanoyl-CoA + Medium-chain length Polyhydroxyalkanoate growing.  (cytosol)

8. PHAPC120
   (R)-3-Hydroxydodecanoyl-CoA + Medium-chain length Polyhydroxyalkanoate growing. → Coenzyme A + C12:0-Medium-chain length Polyhydroxyalkanoate.  (cytosol)
   Genes: WP_029939938.1

9. DPHAPC120
   Coenzyme A + C12:0-Medium-chain length Polyhydroxyalkanoate. → (R)-3-Hydroxydodecanoyl-CoA + Medium-chain length Polyhydroxyalkanoate growing.  (cytosol)

10. PHAPC121
   (R)-Hydroxydodecanoyl-5-en-CoA + Medium-chain length Polyhydroxyalkanoate growing. → Coenzyme A + C12:1-Medium-chain length Polyhydroxyalkanoate.  (cytosol)
   Genes: WP_029939938.1

11. DPHAPC121
   Coenzyme A + C12:1-Medium-chain length Polyhydroxyalkanoate. → (R)-Hydroxydodecanoyl-5-en-CoA + Medium-chain length Polyhydroxyalkanoate growing.  (cytosol)

12. PHAPC140
   (R)-3-hydroxytetradecanoyl-coa + Medium-chain length Polyhydroxyalkanoate growing. → Coenzyme A + C14:0-Medium-chain length Polyhydroxyalkanoate.  (cytosol)
   Genes: WP_029939938.1

13. DPHAPC140
   Coenzyme A + C14:0-Medium-chain length Polyhydroxyalkanoate. → (R)-3-hydroxytetradecanoyl-coa + Medium-chain length Polyhydroxyalkanoate growing.  (cytosol)

14. PHAPC141
   (R)-3-hydroxy-cis-myristol-7-eoyl-CoA + Medium-chain length Polyhydroxyalkanoate growing. → Coenzyme A + C14:1-Medium-chain length Polyhydroxyalkanoate.  (cytosol)
   Genes: WP_029939938.1

15. DPHAPC141
   Coenzyme A + C14:1-Medium-chain length Polyhydroxyalkanoate. → (R)-3-hydroxy-cis-myristol-7-eoyl-CoA + Medium-chain length Polyhydroxyalkanoate growing.  (cytosol)

16. PHAPC60
   (R)-Hydroxyhexanoyl-CoA + Medium-chain length Polyhydroxyalkanoate growing. → Coenzyme A + C6:0-Medium-chain length Polyhydroxyalkanoate  (cytosol)
   Genes: WP_029939938.1

17. DPHAPC60
   Coenzyme A + C6:0-Medium-chain length Polyhydroxyalkanoate → (R)-Hydroxyhexanoyl-CoA + Medium-chain length Polyhydroxyalkanoate growing.  (cytosol)

18. 3R  3 Hydroxyacyl CoANADP oxidoreductase (RHACOAR60), EC 1.1.1.36
   3-Oxohexanoyl-CoA + H+ + Nicotinamide adenine dinucleotide phosphate - reduced ⇌ Nicotinamide adenine dinucleotide phosphate + (R)-Hydroxyhexanoyl-CoA  (cytosol)
   Genes: WP_029941476.1